CTP biosynthesis via de novo pathway in Winogradskyella wandonensis

Class: Pyrimidine metabolism. Proteins placed by automatic annotation (unreviewed entries).

Sub-pathway: UDP from UMP (UMPK route)
Step 1 of 1: UMP kinase (EC 2.7.4.22). Genes: pyrH (DFQ05_2287, A0A4R1KJZ8)
  UMP + ATP = UDP + ADP [RHEA:24400]

Sub-pathway: CTP from UDP
Step 2 of 2: CTP synthase (glutamine hydrolyzing) (EC 6.3.4.2). Genes: pyrG (DFQ05_0287, A0A4R1KVM5)
  UTP + L-glutamine + ATP + H2O = CTP + L-glutamate + ADP + phosphate + 2 H(+) [RHEA:26426]
  UTP + NH4(+) + ATP = CTP + ADP + phosphate + 2 H(+) [RHEA:16597]
  L-glutamine + H2O = L-glutamate + NH4(+) [RHEA:15889]
